Manes.14G011000 targets (part 2 of 2)
Manihot esculenta, PlantRegMap

Method: promoter scan with the factor's binding motif, no further support

Genes with the motif in their promoter, continued:
Manes.09G062300, Manes.09G062600, Manes.09G063700, Manes.09G065000, Manes.09G066200, Manes.09G067000, Manes.09G068700, Manes.09G069600, Manes.09G070300, Manes.09G072900, Manes.09G082500, Manes.09G085800, Manes.09G088500, Manes.09G088900, Manes.09G089000, Manes.09G090200, Manes.09G092100, Manes.09G092700, Manes.09G093200, Manes.09G093300, Manes.09G094500, Manes.09G100700, Manes.09G100800, Manes.09G101200, Manes.09G102100,
Manes.09G103600, Manes.09G103900, Manes.09G107700, Manes.09G109700, Manes.09G110500, Manes.09G110900, Manes.09G112300, Manes.09G113000, Manes.09G113400, Manes.09G120400, Manes.09G120500, Manes.09G125700, Manes.09G125900, Manes.09G126300, Manes.09G128100, Manes.09G129100, Manes.09G129200, Manes.09G130100, Manes.09G130400, Manes.09G130900, Manes.09G135500, Manes.09G136500, Manes.09G137400, Manes.09G137900, Manes.09G138200,
Manes.09G140200, Manes.09G140300, Manes.09G140400, Manes.09G141300, Manes.09G143100, Manes.09G144800, Manes.09G146700, Manes.09G147100, Manes.09G147500, Manes.09G148200, Manes.09G150200, Manes.09G153100, Manes.09G153400, Manes.09G153900, Manes.09G154000, Manes.09G156300, Manes.09G156900, Manes.09G158400, Manes.09G159200, Manes.09G159600, Manes.09G159800, Manes.09G160000, Manes.09G161200, Manes.09G162700, Manes.09G163600,
Manes.09G163900, Manes.09G172700, Manes.09G176000, Manes.09G177700, Manes.09G179200, Manes.09G179900, Manes.09G181300, Manes.09G181500, Manes.09G181800, Manes.09G184700, Manes.09G185600, Manes.09G188600, Manes.10G006400, Manes.10G010000, Manes.10G010700, Manes.10G011400, Manes.10G013200, Manes.10G014200, Manes.10G019500, Manes.10G024600, Manes.10G025500, Manes.10G025700, Manes.10G025900, Manes.10G026300, Manes.10G026600,
Manes.10G027700, Manes.10G028900, Manes.10G030300, Manes.10G031400, Manes.10G031800, Manes.10G036200, Manes.10G036500, Manes.10G036600, Manes.10G036700, Manes.10G040300, Manes.10G041000, Manes.10G042600, Manes.10G043800, Manes.10G045800, Manes.10G046600, Manes.10G046700, Manes.10G047600, Manes.10G048600, Manes.10G052000, Manes.10G054600, Manes.10G056500, Manes.10G057000, Manes.10G059800, Manes.10G060500, Manes.10G060600,
Manes.10G061000, Manes.10G062200, Manes.10G064700, Manes.10G069000, Manes.10G071200, Manes.10G073000, Manes.10G073700, Manes.10G074200, Manes.10G080300, Manes.10G083000, Manes.10G084800, Manes.10G087900, Manes.10G090900, Manes.10G094300, Manes.10G095600, Manes.10G097100, Manes.10G097300, Manes.10G097500, Manes.10G097600, Manes.10G097900, Manes.10G100000, Manes.10G101300, Manes.10G102900, Manes.10G103600, Manes.10G103700,
Manes.10G104200, Manes.10G104600, Manes.10G104700, Manes.10G104800, Manes.10G104900, Manes.10G105400, Manes.10G105900, Manes.10G106000, Manes.10G110700, Manes.10G114900, Manes.10G115800, Manes.10G118500, Manes.10G121000, Manes.10G122400, Manes.10G122600, Manes.10G122800, Manes.10G123300, Manes.10G123500, Manes.10G124500, Manes.10G124600, Manes.10G128100, Manes.10G130100, Manes.10G132200, Manes.10G139900, Manes.10G140200,
Manes.10G140800, Manes.10G142900, Manes.10G144700, Manes.10G145200, Manes.10G147400, Manes.10G149900, Manes.10G150600, Manes.10G151700, Manes.10G152200, Manes.10G152900, Manes.11G003200, Manes.11G003300, Manes.11G003600, Manes.11G006200, Manes.11G006800, Manes.11G007100, Manes.11G007800, Manes.11G008600, Manes.11G010000, Manes.11G015400, Manes.11G017000, Manes.11G019300, Manes.11G020300, Manes.11G021700, Manes.11G022300,
Manes.11G022700, Manes.11G024600, Manes.11G025400, Manes.11G028200, Manes.11G029500, Manes.11G030200, Manes.11G032900, Manes.11G034700, Manes.11G038500, Manes.11G043600, Manes.11G045100, Manes.11G046600, Manes.11G050100, Manes.11G051400, Manes.11G052700, Manes.11G057000, Manes.11G057800, Manes.11G058700, Manes.11G059500, Manes.11G060500, Manes.11G061800, Manes.11G064300, Manes.11G065500, Manes.11G072900, Manes.11G075200,
Manes.11G075500, Manes.11G076100, Manes.11G078400, Manes.11G086300, Manes.11G086900, Manes.11G088600, Manes.11G089900, Manes.11G090700, Manes.11G095700, Manes.11G096400, Manes.11G097500, Manes.11G099700, Manes.11G100000, Manes.11G100500, Manes.11G101000, Manes.11G101200, Manes.11G103500, Manes.11G109400, Manes.11G111000, Manes.11G112700, Manes.11G113000, Manes.11G113900, Manes.11G114300, Manes.11G114900, Manes.11G118600,
Manes.11G121400, Manes.11G122300, Manes.11G123200, Manes.11G128100, Manes.11G129400, Manes.11G132100, Manes.11G132400, Manes.11G133600, Manes.11G133900, Manes.11G135600, Manes.11G141100, Manes.11G146500, Manes.11G147100, Manes.11G147900, Manes.11G150200, Manes.11G150900, Manes.11G158200, Manes.11G158400, Manes.11G158500, Manes.11G158800, Manes.11G159000, Manes.11G160200, Manes.11G164700, Manes.11G165100, Manes.12G004500,
Manes.12G007000, Manes.12G008200, Manes.12G010200, Manes.12G010600, Manes.12G011300, Manes.12G012600, Manes.12G014400, Manes.12G015700, Manes.12G018700, Manes.12G019300, Manes.12G020200, Manes.12G023200, Manes.12G023500, Manes.12G024300, Manes.12G025100, Manes.12G026000, Manes.12G028200, Manes.12G028800, Manes.12G030100, Manes.12G031300, Manes.12G031500, Manes.12G035800, Manes.12G036400, Manes.12G037100, Manes.12G039000,
Manes.12G041900, Manes.12G043600, Manes.12G049200, Manes.12G051400, Manes.12G051800, Manes.12G054500, Manes.12G059500, Manes.12G062600, Manes.12G065100, Manes.12G065500, Manes.12G067800, Manes.12G070400, Manes.12G074100, Manes.12G075300, Manes.12G076500, Manes.12G077900, Manes.12G080700, Manes.12G083500, Manes.12G086300, Manes.12G089100, Manes.12G092600, Manes.12G094500, Manes.12G096900, Manes.12G097800, Manes.12G100300,
Manes.12G101300, Manes.12G101500, Manes.12G105400, Manes.12G108500, Manes.12G109900, Manes.12G110300, Manes.12G112200, Manes.12G112500, Manes.12G118000, Manes.12G118200, Manes.12G119900, Manes.12G122100, Manes.12G124400, Manes.12G128200, Manes.12G128800, Manes.12G130300, Manes.12G131800, Manes.12G133200, Manes.12G133500, Manes.12G134100, Manes.12G134400, Manes.12G134600, Manes.12G135000, Manes.12G136500, Manes.12G138300,
Manes.12G138500, Manes.12G138900, Manes.12G142300, Manes.12G146200, Manes.12G146600, Manes.12G149200, Manes.12G149300, Manes.12G149500, Manes.12G150800, Manes.12G155900, Manes.12G156100, Manes.12G156500, Manes.12G156700, Manes.12G157000, Manes.12G158200, Manes.13G001700, Manes.13G004300, Manes.13G005400, Manes.13G007200, Manes.13G008100, Manes.13G009700, Manes.13G011400, Manes.13G012400, Manes.13G013800, Manes.13G016600,
Manes.13G016700, Manes.13G017200, Manes.13G017500, Manes.13G017700, Manes.13G019700, Manes.13G020300, Manes.13G020800, Manes.13G022700, Manes.13G023700, Manes.13G023800, Manes.13G026400, Manes.13G027900, Manes.13G029100, Manes.13G032700, Manes.13G034100, Manes.13G035500, Manes.13G038000, Manes.13G038500, Manes.13G039300, Manes.13G045700, Manes.13G045900, Manes.13G046500, Manes.13G046900, Manes.13G049600, Manes.13G049900,
Manes.13G051200, Manes.13G052700, Manes.13G052900, Manes.13G057900, Manes.13G059000, Manes.13G062500, Manes.13G063400, Manes.13G066500, Manes.13G067900, Manes.13G068900, Manes.13G075100, Manes.13G075700, Manes.13G076600, Manes.13G078300, Manes.13G078400, Manes.13G078700, Manes.13G080500, Manes.13G084700, Manes.13G086100, Manes.13G086600, Manes.13G088100, Manes.13G090500, Manes.13G094200, Manes.13G095000, Manes.13G096700,
Manes.13G097000, Manes.13G097500, Manes.13G101100, Manes.13G101200, Manes.13G103500, Manes.13G106700, Manes.13G108600, Manes.13G109200, Manes.13G110400, Manes.13G112000, Manes.13G112900, Manes.13G114000, Manes.13G114600, Manes.13G114800, Manes.13G117400, Manes.13G118000, Manes.13G119200, Manes.13G119500, Manes.13G120100, Manes.13G121300, Manes.13G121400, Manes.13G122500, Manes.13G122600, Manes.13G123600, Manes.13G135500,
Manes.13G136400, Manes.13G138500, Manes.13G143500, Manes.13G148400, Manes.13G149400, Manes.13G154000, Manes.13G154200, Manes.13G154400, Manes.14G001700, Manes.14G002500, Manes.14G002800, Manes.14G002900, Manes.14G003700, Manes.14G005600, Manes.14G006600, Manes.14G009700, Manes.14G012700, Manes.14G015500, Manes.14G015900, Manes.14G017100, Manes.14G019200, Manes.14G020500, Manes.14G025500, Manes.14G026800, Manes.14G027000,
Manes.14G031500, Manes.14G031800, Manes.14G032200, Manes.14G032600, Manes.14G033200, Manes.14G033500, Manes.14G034300, Manes.14G037500, Manes.14G038400, Manes.14G039900, Manes.14G040300, Manes.14G040800, Manes.14G042300, Manes.14G047100, Manes.14G048500, Manes.14G050900, Manes.14G055400, Manes.14G057500, Manes.14G059900, Manes.14G060100, Manes.14G064000, Manes.14G064700, Manes.14G064800, Manes.14G066800, Manes.14G067400,
Manes.14G067900, Manes.14G073800, Manes.14G077900, Manes.14G079400, Manes.14G079900, Manes.14G084200, Manes.14G086200, Manes.14G087800, Manes.14G089000, Manes.14G089400, Manes.14G092500, Manes.14G092700, Manes.14G092900, Manes.14G093000, Manes.14G098400, Manes.14G098800, Manes.14G098900, Manes.14G099300, Manes.14G101600, Manes.14G102300, Manes.14G102800, Manes.14G103300, Manes.14G108400, Manes.14G114500, Manes.14G114700,
Manes.14G114800, Manes.14G115000, Manes.14G115600, Manes.14G116700, Manes.14G117100, Manes.14G119100, Manes.14G122200, Manes.14G122300, Manes.14G125800, Manes.14G127400, Manes.14G128000, Manes.14G128900, Manes.14G132000, Manes.14G132700, Manes.14G132900, Manes.14G134800, Manes.14G135200, Manes.14G135300, Manes.14G135900, Manes.14G138400, Manes.14G139000, Manes.14G141000, Manes.14G141600, Manes.14G143100, Manes.14G144800,
Manes.14G145500, Manes.14G145800, Manes.14G146800, Manes.14G146900, Manes.14G147200, Manes.14G150900, Manes.14G151400, Manes.14G151600, Manes.14G152200, Manes.14G152800, Manes.14G152900, Manes.14G154000, Manes.14G155300, Manes.14G155800, Manes.14G156400, Manes.14G159200, Manes.14G161500, Manes.14G164000, Manes.14G168400, Manes.14G170500, Manes.14G171100, Manes.15G000100, Manes.15G001000, Manes.15G003600, Manes.15G003700,
Manes.15G005000, Manes.15G006400, Manes.15G007200, Manes.15G011100, Manes.15G014200, Manes.15G017100, Manes.15G017300, Manes.15G019800, Manes.15G023100, Manes.15G026600, Manes.15G027000, Manes.15G028900, Manes.15G029100, Manes.15G029200, Manes.15G030900, Manes.15G031000, Manes.15G033500, Manes.15G036300, Manes.15G037400, Manes.15G039300, Manes.15G040200, Manes.15G041500, Manes.15G042700, Manes.15G043600, Manes.15G044100,
Manes.15G053500, Manes.15G054100, Manes.15G054400, Manes.15G055100, Manes.15G056600, Manes.15G056800, Manes.15G057100, Manes.15G058500, Manes.15G058800, Manes.15G060200, Manes.15G065700, Manes.15G065800, Manes.15G068500, Manes.15G070600, Manes.15G072100, Manes.15G072900, Manes.15G073500, Manes.15G074600, Manes.15G075300, Manes.15G075500, Manes.15G075800, Manes.15G076600, Manes.15G076800, Manes.15G077000, Manes.15G077600,
Manes.15G078200, Manes.15G079300, Manes.15G082000, Manes.15G082500, Manes.15G082600, Manes.15G083100, Manes.15G084200, Manes.15G084300, Manes.15G084700, Manes.15G085900, Manes.15G087500, Manes.15G088000, Manes.15G090900, Manes.15G094100, Manes.15G094200, Manes.15G098000, Manes.15G099400, Manes.15G101600, Manes.15G101700, Manes.15G104200, Manes.15G104900, Manes.15G105700, Manes.15G107400, Manes.15G108200, Manes.15G109900,
Manes.15G111300, Manes.15G114100, Manes.15G117000, Manes.15G118400, Manes.15G119700, Manes.15G124600, Manes.15G132100, Manes.15G133700, Manes.15G134900, Manes.15G139100, Manes.15G140300, Manes.15G141700, Manes.15G144300, Manes.15G146100, Manes.15G147600, Manes.15G150100, Manes.15G150800, Manes.15G154600, Manes.15G154800, Manes.15G154900, Manes.15G156500, Manes.15G157500, Manes.15G159400, Manes.15G162500, Manes.15G162900,
Manes.15G165500, Manes.15G168100, Manes.15G169700, Manes.15G173900, Manes.15G174400, Manes.15G179100, Manes.15G180200, Manes.15G183900, Manes.15G184200, Manes.15G185300, Manes.15G190900, Manes.15G192200, Manes.16G002500, Manes.16G002600, Manes.16G003400, Manes.16G005000, Manes.16G006600, Manes.16G007400, Manes.16G010400, Manes.16G010700, Manes.16G010900, Manes.16G012600, Manes.16G017600, Manes.16G017900, Manes.16G019200,
Manes.16G020600, Manes.16G020900, Manes.16G024300, Manes.16G024600, Manes.16G025500, Manes.16G026700, Manes.16G030200, Manes.16G030500, Manes.16G033100, Manes.16G033600, Manes.16G035600, Manes.16G036100, Manes.16G037900, Manes.16G040500, Manes.16G042800, Manes.16G045400, Manes.16G046700, Manes.16G048800, Manes.16G050000, Manes.16G050900, Manes.16G055300, Manes.16G055700, Manes.16G058900, Manes.16G059000, Manes.16G060400,
Manes.16G061200, Manes.16G064800, Manes.16G066000, Manes.16G068100, Manes.16G070900, Manes.16G072300, Manes.16G073200, Manes.16G076000, Manes.16G076400, Manes.16G076500, Manes.16G077400, Manes.16G078400, Manes.16G079100, Manes.16G079400, Manes.16G085000, Manes.16G085300, Manes.16G086600, Manes.16G087200, Manes.16G089100, Manes.16G093300, Manes.16G093400, Manes.16G094200, Manes.16G094700, Manes.16G095400, Manes.16G097900,
Manes.16G101000, Manes.16G104800, Manes.16G104900, Manes.16G105500, Manes.16G106300, Manes.16G107000, Manes.16G110500, Manes.16G116400, Manes.16G117000, Manes.16G117700, Manes.16G120200, Manes.16G120800, Manes.16G124800, Manes.16G125800, Manes.16G133600, Manes.16G134800, Manes.16G136300, Manes.16G137900, Manes.17G000100, Manes.17G000200, Manes.17G001500, Manes.17G001800, Manes.17G002800, Manes.17G004900, Manes.17G006000,
Manes.17G008500, Manes.17G008700, Manes.17G009400, Manes.17G013300, Manes.17G017300, Manes.17G017800, Manes.17G019600, Manes.17G020000, Manes.17G021900, Manes.17G022300, Manes.17G022400, Manes.17G022800, Manes.17G024700, Manes.17G024800, Manes.17G025900, Manes.17G026400, Manes.17G027100, Manes.17G030100, Manes.17G030800, Manes.17G031400, Manes.17G032100, Manes.17G033200, Manes.17G036800, Manes.17G039400, Manes.17G040200,
Manes.17G040300, Manes.17G042000, Manes.17G044700, Manes.17G044900, Manes.17G045700, Manes.17G046200, Manes.17G047000, Manes.17G049600, Manes.17G050100, Manes.17G052800, Manes.17G056200, Manes.17G057300, Manes.17G061100, Manes.17G063400, Manes.17G065400, Manes.17G066300, Manes.17G066800, Manes.17G066900, Manes.17G068700, Manes.17G071900, Manes.17G073800, Manes.17G073900, Manes.17G074200, Manes.17G074400, Manes.17G075600,
Manes.17G083300, Manes.17G087000, Manes.17G087400, Manes.17G088500, Manes.17G090000, Manes.17G092600, Manes.17G092900, Manes.17G093000, Manes.17G093700, Manes.17G095400, Manes.17G096300, Manes.17G098700, Manes.17G098800, Manes.17G098900, Manes.17G100300, Manes.17G101600, Manes.17G102200, Manes.17G103200, Manes.17G103300, Manes.17G104200, Manes.17G104400, Manes.17G111500, Manes.17G111600, Manes.17G111800, Manes.17G117000,
Manes.17G118900, Manes.17G119900, Manes.17G120000, Manes.17G120100, Manes.17G121000, Manes.17G121900, Manes.18G004100, Manes.18G005300, Manes.18G006300, Manes.18G008100, Manes.18G010900, Manes.18G011300, Manes.18G012000, Manes.18G023000, Manes.18G026600, Manes.18G028100, Manes.18G030100, Manes.18G030200, Manes.18G030900, Manes.18G034100, Manes.18G036400, Manes.18G039400, Manes.18G039600, Manes.18G040600, Manes.18G041300,
Manes.18G042500, Manes.18G045200, Manes.18G045400, Manes.18G047200, Manes.18G052100, Manes.18G052600, Manes.18G053900, Manes.18G054700, Manes.18G055500, Manes.18G055800, Manes.18G058200, Manes.18G060600, Manes.18G060800, Manes.18G062600, Manes.18G064300, Manes.18G067400, Manes.18G069500, Manes.18G070100, Manes.18G070900, Manes.18G071200, Manes.18G072300, Manes.18G077700, Manes.18G079100, Manes.18G081600, Manes.18G084100,
Manes.18G086200, Manes.18G098300, Manes.18G103000, Manes.18G104500, Manes.18G105800, Manes.18G116500, Manes.18G117700, Manes.18G119500, Manes.18G119700, Manes.18G122600, Manes.18G123000, Manes.18G123100, Manes.18G123400, Manes.18G137700, Manes.18G139100, Manes.18G142000, Manes.S001400, Manes.S002400, Manes.S004500, Manes.S007100, Manes.S009200, Manes.S012600, Manes.S017300, Manes.S022400, Manes.S022700,
Manes.S023200, Manes.S023800, Manes.S029200, Manes.S034300, Manes.S036300, Manes.S036700, Manes.S036900, Manes.S037600, Manes.S041700, Manes.S049300, Manes.S050000, Manes.S051400, Manes.S053900, Manes.S061700, Manes.S064600, Manes.S066600, Manes.S069700, Manes.S069900, Manes.S070000, Manes.S071400, Manes.S071700, Manes.S072900, Manes.S073200, Manes.S074500, Manes.S074600,
Manes.S075100, Manes.S080100, Manes.S080800, Manes.S084500, Manes.S086900, Manes.S093500, Manes.S093900, Manes.S095500, Manes.S096000, Manes.S102000, Manes.S104700, Manes.S106000, Manes.S107600, Manes.S111600, Manes.S112300
